A KEGG organism pathway
Organism: Budorcas taxicolor (takin) (Eukaryotes > Animals > Mammals > Artiodactyla)
Genes are placed on KEGG's reference pathway by orthology. The organism may not use every step.

Interactions and regulation (reference wiring, genes placed by orthology):
Cortisol activates NR3C2.
NR3C2 induces expression of SCNN1A/SCNN1B/SCNN1G, SGK1, KRAS, FXYD4 and ATP1A1 group (ATP1A1, ATP1A3, ATP1B3, ATP1B1, ATP1B2, ATP1B4, 128044333 [ATP1A], 128044334 [ATP1A]).
SGK1 activates KCNJ1.
SGK1 inhibits NEDD4L by phosphorylation.
NEDD4L ubiquitinates SCNN1A/SCNN1B/SCNN1G.
KRAS indirectly activates PIK3R3 group (PIK3R3, PIK3R2, PIK3R1, PIK3CB, PIK3CD, PIK3CA).
PIK3R3 group activates Phosphatidylinositol-3,4,5-trisphosphate.
Phosphatidylinositol-3,4,5-trisphosphate activates PDPK1.
PDPK1 activates SGK1 by phosphorylation.
Aldosterone activates NR3C2.
SFN binds NEDD4L.
INS activates INSR.
INSR activates IRS1.
IRS1 activates PIK3R3 group.
IGF1 activates INSR.

Genes:
HSD11B2 (128063723): corticosteroid 11-beta-dehydrogenase isozyme 2 [K00071; EC 1.1.1.-]
PIK3CB (128045803): phosphatidylinositol 4,5-bisphosphate 3-kinase catalytic subunit beta isoform [K00922; EC 2.7.1.153]
PIK3CD (128061813): phosphatidylinositol 4,5-bisphosphate 3-kinase catalytic subunit delta isoform isoform X1 [K00922; EC 2.7.1.153]
PIK3CA (128068699): phosphatidylinositol 4,5-bisphosphate 3-kinase catalytic subunit alpha isoform [K00922; EC 2.7.1.153]
128044333: sodium\/potassium-transporting ATPase subunit alpha-2 [K01539; EC 7.2.2.13]
128044334: sodium\/potassium-transporting ATPase subunit alpha-4 [K01539; EC 7.2.2.13]
ATP1A1 (128044903): sodium/potassium-transporting ATPase subunit alpha-1 [K01539; EC 7.2.2.13]
ATP1A3 (128063966): sodium/potassium-transporting ATPase subunit alpha-3 [K01539; EC 7.2.2.13]
ATP1B3 (128047663): sodium/potassium-transporting ATPase subunit beta-3 [K01540]
ATP1B1 (128061193): sodium/potassium-transporting ATPase subunit beta-1 [K01540]
ATP1B2 (128065125): sodium/potassium-transporting ATPase subunit beta-2 [K01540]
ATP1B4 (128069887): protein ATP1B4 isoform X1 [K01540]
PIK3R3 (128044474): phosphatidylinositol 3-kinase regulatory subunit gamma [K02649]
PIK3R2 (128050540): phosphatidylinositol 3-kinase regulatory subunit beta [K02649]
PIK3R1 (128066235): phosphatidylinositol 3-kinase regulatory subunit alpha [K02649]
PRKCA (128065393): protein kinase C alpha type isoform X1 [K02677; EC 2.7.11.13]
MAPK3 (128043958): mitogen-activated protein kinase 3 [K04371; EC 2.7.11.24]
MAPK1 (128062160): mitogen-activated protein kinase 1 [K04371; EC 2.7.11.24]
INS (128069208): insulin [K04526]
INSR (128050313): insulin receptor isoform X1 [K04527; EC 2.7.10.1]
SCNN1A (128048673): amiloride-sensitive sodium channel subunit alpha [K04824]
SCNN1B (128043370): amiloride-sensitive sodium channel subunit beta [K04825]
SCNN1G (128043736): amiloride-sensitive sodium channel subunit gamma [K04827]
KCNJ1 (128069163): ATP-sensitive inward rectifier potassium channel 1 [K04995]
IGF1 (128048032): insulin-like growth factor I [K05459]
PDPK1 (128060129): 3-phosphoinositide-dependent protein kinase 1 [K06276; EC 2.7.11.1]
SFN (128043433): 14-3-3 protein sigma [K06644]
KRAS (128047937): GTPase KRas [K07827]
NR3C2 (128062237): mineralocorticoid receptor [K08555]
SGK1 (128053038): serine/threonine-protein kinase Sgk1 isoform X1 [K13302; EC 2.7.11.1]
NEDD4L (128067355): E3 ubiquitin-protein ligase NEDD4-like isoform X1 [K13305; EC 2.3.2.26]
NHERF2 (128066120): sodium/hydrogen exchange regulatory cofactor NHE-RF2 [K13358]
FXYD4 (128048896): FXYD domain containing ion transport regulator 4 [K13359]
IRS1 (128069000): insulin receptor substrate 1 [K16172]
PRKCB (128066420): protein kinase C beta type [K19662; EC 2.7.11.13]
PRKCG (128063096): protein kinase C gamma type [K19663; EC 2.7.11.13]

The pathway described above: Aldosterone-regulated sodium reabsorption - Budorcas taxicolor (takin)
KEGG pathway btax04960
Class: Organismal Systems > Excretory system
